Bacillaene biosynthesis in Tumebacillus permanentifrigoris

Class: Antibiotic biosynthesis. Proteins placed by automatic annotation (unreviewed entries).

Other members. Genes: C7459_104197 (A0A316DB11), C7459_10232 (A0A316DE39), C7459_104199 (A0A316DFP2)
